KBase model GCF_000632845.1: Nicotinate and nicotinamide metabolism
Organism: Ehrlichia japonica
8 reactions and 5 genes.
The model file names no subsystems; reactions are grouped by the subsystem or pathway that their identifiers have in BiGG, VMH, KEGG or MetaCyc, so a group may be only a fragment of its pathway.

reaction | equation | compartment | EC | gene rule | PMID
ATP:NAD+ 2'-phosphotransferase | ATP + NAD <=> NADP + ADP + H+ | cytosol | 2.7.1.23 | EHF_RS00875 | -
L-aspartate:oxygen oxidoreductase | O2 + L-Aspartate => H2O2 + H+ + Iminoaspartate | cytosol | 1.4.3.16 | - | -
glycerone phosphate:iminosuccinate alkyltransferase (cyclizing) | Glycerone-phosphate + Iminoaspartate => 2 H2O + Phosphate + Quinolinate | cytosol | 2.5.1.72 | EHF_RS04485 | -
Nicotinate-nucleotide:pyrophosphate phosphoribosyltransferase (carboxylating) | H+ + PRPP + Quinolinate => CO2 + PPi + Nicotinate ribonucleotide | cytosol | 2.4.2.19 | EHF_RS00025 | -
ATP:nicotinamide-nucleotide adenylyltransferase | ATP + Nicotinate ribonucleotide <=> PPi + Deamido-NAD | cytosol | 2.7.7.1, 2.7.7.18 | EHF_RS03195 | -
Deamido-NAD+:L-glutamine amido-ligase (AMP-forming) | H2O + ATP + L-Glutamine + Deamido-NAD => NAD + PPi + AMP + L-Glutamate + 2 H+ | cytosol | 6.3.5.1 | EHF_RS03255 | -
deamido-NAD+:ammonia ligase (AMP-forming) | ATP + NH3 + Deamido-NAD => NAD + PPi + AMP + 2 H+ | cytosol | 6.3.1.5, 6.3.5.1 | EHF_RS03255 | -
Nicotinate D-ribonucleotide:diphosphate phosphoribosyltransferase | PRPP + Niacin => PPi + Nicotinate ribonucleotide | cytosol | 2.4.2.11 | - | -

Genes: EHF_RS04485, EHF_RS03255, EHF_RS00025, EHF_RS03195, EHF_RS00875